Organism: Emergomyces africanus. Proteins placed by automatic annotation (unreviewed entries).

Member: diacylglycerol O-acyltransferase (EC 2.3.1.20). Genes: ACJ72_02191 (A0A1B7P345)
  an acyl-CoA + a 1,2-diacyl-sn-glycerol = a triacyl-sn-glycerol + CoA [RHEA:10868]

Pathway: triacylglycerol biosynthesis (glycerolipid metabolism) in Emergomyces africanus.
